A KEGG organism pathway
Organism: Photorhabdus luminescens (Prokaryotes > Bacteria > Enterobacteria > Photorhabdus)
The steps and any description are KEGG's general ones. This genome's genes are matched to them by orthology.

[Reactions]
- L-Tyrosine <=> 3-(4-Hydroxyphenyl)pyruvate. L-Tyrosine + 2-Oxoglutarate <=> 3-(4-Hydroxyphenyl)pyruvate + L-Glutamate (R00734, EC 2.6.1.1, 2.6.1.57, 2.6.1.9). Catalysed by aspartate aminotransferase: CE143_08880; histidinol-phosphate aminotransferase: CE143_07335, CE143_08080; aromatic-amino-acid transaminase: CE143_02590.
- Prephenate => 3-(4-Hydroxyphenyl)pyruvate. Prephenate + NAD+ <=> 3-(4-Hydroxyphenyl)pyruvate + CO2 + NADH + H+ (R01728, EC 1.3.1.12). Catalysed by chorismate mutase / prephenate dehydrogenase: tyrA (CE143_06335).

This pathway is Novobiocin biosynthesis - Photorhabdus luminescens.
KEGG pathway plui00401
Class: Metabolism > Biosynthesis of other secondary metabolites
